Polyketide sugar unit biosynthesis - Shewanella rhizosphaerae
KEGG pathway srhs00523
Organism: Shewanella rhizosphaerae (Prokaryotes > Bacteria > other Gammaproteobacteria > Shewanella)
Genes are placed on KEGG's reference pathway by orthology. The organism may not use every step.
Class: Metabolism > Metabolism of terpenoids and polyketides

dTDP-L-Rha biosynthesis, Glc-1P => dTDP-L-Rha (module M00793, complete in this genome):
1) D-Glucose 1-phosphate => dTDP-glucose. dTTP + D-Glucose 1-phosphate <=> Diphosphate + dTDP-glucose (R02328, EC 2.7.7.24). Catalysed by glucose-1-phosphate thymidylyltransferase: rfbA (K0I63_07115).
2) dTDP-glucose => dTDP-4-oxo-6-deoxy-D-glucose. dTDP-glucose <=> dTDP-4-oxo-6-deoxy-D-glucose + H2O (R06513, EC 4.2.1.46). Catalysed by dTDP-glucose 4,6-dehydratase: rfbB (K0I63_19190).
3) dTDP-4-oxo-6-deoxy-D-glucose <=> dTDP-4-dehydro-beta-L-rhamnose (R06514, EC 5.1.3.13). Catalysed by dTDP-4-dehydrorhamnose 3,5-epimerase: rfbC (K0I63_19185).
4) dTDP-4-dehydro-beta-L-rhamnose => dTDP-L-rhamnose. dTDP-L-rhamnose + NADP+ <=> dTDP-4-dehydro-beta-L-rhamnose + NADPH + H+ (R02777, EC 1.1.1.133). Catalysed by dTDP-4-dehydrorhamnose reductase: rfbD (K0I63_19195), K0I63_17270.

Compounds on the reference map, across all species:
D-Glucose 1-phosphate; dTDP-4-dehydro-beta-L-rhamnose; dTDP-glucose; dTDP-6-deoxy-beta-L-talose; dTDP-L-rhamnose; dTDP-4-amino-4,6-dideoxy-D-glucose; dTDP-D-glucuronate; dTDP-3,4-dioxo-2,6-dideoxy-D-glucose; dTDP-D-fucose; dTDP-4-dimethylamino-4,6-dideoxy-5-C-methyl-D-allose; dTDP-4-oxo-5-C-methyl-L-rhamnose; dTDP-4-amino-4,6-dideoxy-5-C-methyl-D-allose; dTDP-4-oxo-6-deoxy-D-glucose; dTDP-3-oxo-6-deoxy-D-glucose; dTDP-3-oxo-4,6-dideoxy-D-glucose; dTDP-3-amino-3,4,6-trideoxy-D-glucose; dTDP-D-desosamine; dTDP-6-deoxy-D-allose; dTDP-3-methyl-4-oxo-2,6-dideoxy-L-allose; dTDP-L-mycarose; Maltol; dTDP-L-megosamine; dTDP-L-olivose; dTDP-L-oleandrose; dTDP-4-oxo-2,6-dideoxy-D-glucose; dTDP-3-amino-3,6-dideoxy-D-glucose; dTDP-4-oxo-6-deoxy-D-allose; dTDP-4-oxo-2,6-dideoxy-L-mannose; dTDP-4-oxo-2,6-dideoxy-D-allose; dTDP-D-mycaminose; dTDP-3-amino-2,3,6-trideoxy-4-keto-D-glucose; dTDP-5-dimethyl-L-lyxose; dTDP-3-oxo-2,6-dideoxy-D-glucose; dTDP-2,6-dideoxy-D-kanosamine; dTDP-D-angolosamine; dTDP-4-oxo-2,3,6-trideoxy-D-glucose; dTDP-4-amino-2,3,4,6-tetradeoxy-D-glucose; dTDP-D-forosamine; dTDP-3-methyl-4-oxo-2,6-dideoxy-D-glucose; dTDP-3-amino-3,6-dideoxy-alpha-D-galactopyranose; dTDP-3-dimethylamino-3,6-dideoxy-alpha-D-galactopyranose; dTDP-3-dehydro-6-deoxy-alpha-D-galactopyranose; dTDP-3-acetamido-3,6-dideoxy-alpha-D-galactopyranose; dTDP-alpha-D-fucofuranose; dTDP-3-O-methyl-4-oxo-2,6-dideoxy-L-mannose; dTDP-3-N,N-dimethylamino-2,3,6-trideoxy-4-keto-D-glucose; dTDP-3-N,N-dimethylamino-4-oxo-2,3,6-trideoxy-L-allose; dTDP-4-hydroxyamino-4,6-dideoxy-alpha-D-glucose; dTDP-4-deoxy-4-thio-alpha-D-digitoxose; dTDP-3-O-methyl-beta-L-rhamnose; dTDP-4-oxo-alpha-D-xylose; dTDP-4-oxo-2-deoxy-alpha-D-pentos-2-ene; dTDP-4-oxo-2-deoxy-beta-L-xylose; dTDP-4-amino-2,4-dideoxy-beta-L-xylose; dTDP-4-methylamino-2,4-dideoxy-beta-L-xylose; dTDP-4-ethylamino-3-O-methyl-2,4-dideoxy-L-threo-pentopyranose; dTDP-3-methyl-4-oxo-alpha-D-ribopyranose; dTDP-madurosamine

Modules complete in this genome:
dTDP-L-Rha biosynthesis, Glc-1P => dTDP-L-Rha (M00793)

Related pathways:
Novobiocin biosynthesis; Amino sugar and nucleotide sugar metabolism; Streptomycin biosynthesis
